Tetrahydrofolate interconversion in Phenylobacterium hankyongense

Class: One-carbon metabolism. Proteins placed by automatic annotation (unreviewed entries).

Member: glycine hydroxymethyltransferase (EC 2.1.2.1); D-alanine 2-hydroxymethyltransferase (EC 2.1.2.7). Genes: glyA (DJ021_16275, A0A328B3Y5)
  (6R)-5,10-methylene-5,6,7,8-tetrahydrofolate + glycine + H2O = (6S)-5,6,7,8-tetrahydrofolate + L-serine [RHEA:15481]
  (6R)-5,10-methylene-5,6,7,8-tetrahydrofolate + D-alanine + H2O = 2-methylserine + (6S)-5,6,7,8-tetrahydrofolate [RHEA:10064]
Member: methylenetetrahydrofolate reductase (NADH) (EC 1.5.1.54); methylenetetrahydrofolate reductase [NAD(P)H] (EC 1.5.1.20). Genes: metF (DJ021_02445, A0A328AUQ5)
  (6S)-5-methyl-5,6,7,8-tetrahydrofolate + NAD(+) = (6R)-5,10-methylene-5,6,7,8-tetrahydrofolate + NADH + H(+) [RHEA:19821]
Member: methylenetetrahydrofolate dehydrogenase (NADP(+)) (EC 1.5.1.5); methenyltetrahydrofolate cyclohydrolase (EC 3.5.4.9). Genes: folD (DJ021_14720, A0A328B0R1)
  (6R)-5,10-methylene-5,6,7,8-tetrahydrofolate + NADP(+) = (6R)-5,10-methenyltetrahydrofolate + NADPH [RHEA:22812]
  (6R)-5,10-methenyltetrahydrofolate + H2O = (6R)-10-formyltetrahydrofolate + H(+) [RHEA:23700]
